Chloroalkane and chloroalkene degradation - Paracoccus yeei
KEGG pathway pye00625
Organism: Paracoccus yeei (Prokaryotes > Bacteria > Alphaproteobacteria > Paracoccus)
Projected from a reference pathway through KEGG orthologs, so not all of it need apply to this organism.
Class: Metabolism > Xenobiotics biodegradation and metabolism

Reactions:
Chloroacetaldehyde => Chloroacetic acid. Chloroacetaldehyde + NAD+ + H2O <=> Chloroacetic acid + NADH + H+ (R05286, EC 1.2.1.3). Catalysed by aldehyde dehydrogenase (NAD+): A6J80_12780, A6J80_10045.
Chloroacetic acid => Glycolate. Chloroacetic acid + H2O <=> Glycolate + Hydrochloric acid (R05287, EC 3.8.1.2). Catalysed by 2-haloacid dehalogenase: A6J80_09980, A6J80_12640.
2-Chloroethanol => Chloroacetaldehyde. 2-Chloroethanol + 2 Ferricytochrome cL <=> Chloroacetaldehyde + 2 Ferrocytochrome cL + 2 H+ (R09128, EC 1.1.2.7). Catalysed by methanol dehydrogenase (cytochrome c) subunit 1: A6J80_13920; methanol dehydrogenase (cytochrome c) subunit 2: A6J80_13905.
trans-3-Chloro-2-propene-1-ol => trans-3-Chloroallyl aldehyde. trans-3-Chloro-2-propene-1-ol + NAD+ <=> trans-3-Chloroallyl aldehyde + NADH + H+ (R05233, EC 1.1.1.1). Catalysed by S-(hydroxymethyl)glutathione dehydrogenase / alcohol dehydrogenase: A6J80_10905, A6J80_09900; alcohol dehydrogenase, propanol-preferring: A6J80_08915.
trans-3-Chloroallyl aldehyde => trans-3-Chloroacrylic acid. trans-3-Chloroallyl aldehyde + H2O <=> trans-3-Chloroacrylic acid + 2 H+ (R05237, EC 1.2.1.3). Catalysed by aldehyde dehydrogenase (NAD+): A6J80_12780, A6J80_10045.
cis-3-Chloro-2-propene-1-ol => cis-3-Chloroallyl aldehyde. cis-3-Chloro-2-propene-1-ol + NAD+ <=> cis-3-Chloroallyl aldehyde + NADH + H+ (R05234, EC 1.1.1.1). Catalysed by S-(hydroxymethyl)glutathione dehydrogenase / alcohol dehydrogenase: A6J80_10905, A6J80_09900; alcohol dehydrogenase, propanol-preferring: A6J80_08915.
cis-3-Chloroallyl aldehyde => cis-3-Chloroacrylic acid. cis-3-Chloroallyl aldehyde + H2O <=> cis-3-Chloroacrylic acid + 2 H+ (R05238, EC 1.2.1.3). Catalysed by aldehyde dehydrogenase (NAD+): A6J80_12780, A6J80_10045.
